7,8-dihydroneopterin triphosphate biosynthesis in Pontibacter oryzae

Class: Cofactor biosynthesis. Proteins placed by automatic annotation (unreviewed entries).

Sub-pathway: 7,8-dihydroneopterin triphosphate from GTP
Step 1 of 1: GTP cyclohydrolase I (EC 3.5.4.16). Genes: folE (D1627_14095, A0A399S519)
  GTP + H2O = 7,8-dihydroneopterin 3'-triphosphate + formate + H(+) [RHEA:17473]
